Organism: Triticum turgidum
Source: MapMan bin assignment (PLAZA 5.0)

Kinase component ATG1 (5):
TRITD4Av1G042360, TRITD5Av1G245780, TRITD4Bv1G194640, TRITD4Bv1G128900, TRITD2Bv1G261360

Accessory component ATG13 (6):
TRITD4Bv1G044520, TRITD2Bv1G190030, TRITD6Bv1G139520, TRITD4Av1G161190, TRITD6Av1G153290, TRITD2Av1G228460

Multifunctional scaffold component ATG11 (2):
TRITD6Bv1G065510, TRITD6Av1G053830

Accessory component ATG101 (2):
TRITD2Bv1G241330, TRITD2Av1G277350

MapMan bin: Protein homeostasis > autophagy > initiation complex
Identifier: 19.3.1
Parent bin: Protein homeostasis > autophagy
Child terms with annotated genes: Protein homeostasis > autophagy > initiation complex > kinase component ATG1 (5); Protein homeostasis > autophagy > initiation complex > accessory component ATG13 (6); Protein homeostasis > autophagy > initiation complex > multifunctional scaffold component ATG11 (2); Protein homeostasis > autophagy > initiation complex > accessory component ATG101 (2)
